Tryptophan metabolism - Pseudoalteromonas carrageenovora
KEGG pathway pcar00380
Organism: Pseudoalteromonas carrageenovora (Prokaryotes > Bacteria > other Gammaproteobacteria > Pseudoalteromonas)
Genes are placed on KEGG's reference pathway by orthology. The organism may not use every step.
Class: Metabolism > Amino acid metabolism

[Reactions]
* 3-Hydroxy-L-kynurenine => 3-Hydroxyanthranilate. 3-Hydroxy-L-kynurenine + H2O <=> 3-Hydroxyanthranilate + L-Alanine (R02668, EC 3.7.1.3). Catalysed by kynureninase: PC2016_0052.
* 3-Hydroxyanthranilate => Cinnavalininate. 2 3-Hydroxyanthranilate + 4 Oxygen <=> Cinnavalininate + 2 Superoxide + 2 Hydrogen peroxide + 2 H+ (R02670, EC 1.11.1.21, 1.11.1.6). Catalysed by catalase: PC2016_0651, PC2016_3564; catalase-peroxidase: PC2016_3798.
* (Indol-3-yl)acetamide => Indole-3-acetate. (Indol-3-yl)acetamide + H2O <=> Indole-3-acetate + Ammonia (R03096, EC 3.5.1.4). Catalysed by amidase: PC2016_3341, PC2016_3573.
* L-Formylkynurenine => Formylanthranilate. L-Formylkynurenine + H2O <=> Formylanthranilate + L-Alanine (R03936, EC 3.7.1.3). Catalysed by kynureninase: PC2016_0052.
* L-Kynurenine => Anthranilate. L-Kynurenine + H2O <=> Anthranilate + L-Alanine (R00987, EC 3.7.1.3). Catalysed by kynureninase: PC2016_0052.
* 2-Oxoadipate => Glutaryl-CoA. 2-Oxoadipate + CoA + NAD+ <=> Glutaryl-CoA + CO2 + NADH + H+ (R01933, EC 1.2.1.-). Catalysed by dihydrolipoyl dehydrogenase: PC2016_2392, PC2016_2785; 2-oxoglutarate dehydrogenase E2 component (dihydrolipoamide succinyltransferase): PC2016_1719.
* Crotonoyl-CoA => (S)-3-Hydroxybutanoyl-CoA. (S)-3-Hydroxybutanoyl-CoA <=> Crotonoyl-CoA + H2O (R03026, EC 4.2.1.17). Catalysed by 3-hydroxyacyl-CoA dehydrogenase / enoyl-CoA hydratase / 3-hydroxybutyryl-CoA epimerase: PC2016_2251; 3-hydroxyacyl-CoA dehydrogenase / enoyl-CoA hydratase / 3-hydroxybutyryl-CoA epimerase / enoyl-CoA isomerase: PC2016_0011.
* (S)-3-Hydroxybutanoyl-CoA => Acetoacetyl-CoA. (S)-3-Hydroxybutanoyl-CoA + NAD+ <=> Acetoacetyl-CoA + NADH + H+ (R01975, EC 1.1.1.35). Catalysed by 3-hydroxyacyl-CoA dehydrogenase / enoyl-CoA hydratase / 3-hydroxybutyryl-CoA epimerase: PC2016_2251; 3-hydroxyacyl-CoA dehydrogenase / enoyl-CoA hydratase / 3-hydroxybutyryl-CoA epimerase / enoyl-CoA isomerase: PC2016_0011.
* Acetoacetyl-CoA => Acetyl-CoA. 2 Acetyl-CoA <=> CoA + Acetoacetyl-CoA (R00238, EC 2.3.1.9). Catalysed by acetyl-CoA C-acetyltransferase: PC2016_1521, PC2016_2083.
